# Citrate cycle (TCA cycle) - Virgibacillus salarius
KEGG pathway vss00020
Organism: Virgibacillus salarius (Prokaryotes > Bacteria > Bacilli > Virgibacillus)
Derived from the reference map by orthology, which does not show that the pathway is active here.
Only part of this genome's gene assignments is listed here.
Class: Metabolism > Carbohydrate metabolism

[Reactions]
- Acetyl-CoA + Oxaloacetate <=> Citrate. Citrate + CoA <=> Acetyl-CoA + H2O + Oxaloacetate (R00351, EC 2.3.3.1, 2.3.3.5). Catalysed by citrate synthase: mmgD (PD280_00620); 2-methylcitrate synthase: citZ (PD280_13990).
- 2-Oxoglutarate + Thiamin diphosphate => 3-Carboxy-1-hydroxypropyl-ThPP. 2-Oxoglutarate + Thiamin diphosphate <=> 3-Carboxy-1-hydroxypropyl-ThPP + CO2 (R00621, EC 1.2.4.2). Catalysed by 2-oxoglutarate dehydrogenase E1 component: PD280_21290.
- 3-Carboxy-1-hydroxypropyl-ThPP + Enzyme N6-(lipoyl)lysine <=> [Dihydrolipoyllysine-residue succinyltransferase] S-succinyldihydrolipoyllysine + Thiamin diphosphate (R03316, EC 1.2.4.2). Catalysed by 2-oxoglutarate dehydrogenase E1 component: PD280_21290.
- [Dihydrolipoyllysine-residue succinyltransferase] S-succinyldihydrolipoyllysine <=> Succinyl-CoA + Enzyme N6-(dihydrolipoyl)lysine. Succinyl-CoA + Enzyme N6-(dihydrolipoyl)lysine <=> CoA + [Dihydrolipoyllysine-residue succinyltransferase] S-succinyldihydrolipoyllysine (R02570, EC 2.3.1.61). Catalysed by 2-oxoglutarate dehydrogenase E2 component (dihydrolipoamide succinyltransferase): odhB (PD280_21285).
- Enzyme N6-(dihydrolipoyl)lysine <=> Enzyme N6-(lipoyl)lysine. Enzyme N6-(dihydrolipoyl)lysine + NAD+ <=> Enzyme N6-(lipoyl)lysine + NADH + H+ (R07618, EC 1.8.1.4). Catalysed by dihydrolipoyl dehydrogenase: PD280_04125, lpdA (PD280_17035).
- Succinyl-CoA <=> Succinate. ATP + Succinate + CoA <=> ADP + Orthophosphate + Succinyl-CoA (R00405, EC 6.2.1.5). Catalysed by succinyl-CoA synthetase beta subunit: sucC (PD280_18145).
- Succinate <=> Fumarate. Quinone + Succinate <=> Hydroquinone + Fumarate (R02164, EC 1.3.5.1). Catalysed by succinate dehydrogenase flavoprotein subunit: sdhA (PD280_14300); succinate dehydrogenase iron-sulfur subunit: sdhB (PD280_14305).
- (S)-Malate <=> Oxaloacetate. (S)-Malate + NAD+ <=> Oxaloacetate + NADH + H+ (R00342, EC 1.1.1.37). Catalysed by malate dehydrogenase: mdh (PD280_14000).
- Pyruvate + Thiamin diphosphate => 2-(alpha-Hydroxyethyl)thiamine diphosphate. Pyruvate + Thiamin diphosphate <=> 2-(alpha-Hydroxyethyl)thiamine diphosphate + CO2 (R00014, EC 1.2.4.1). Catalysed by pyruvate dehydrogenase E1 component subunit alpha: pdhA (PD280_04140), pdhA (PD280_18865).
- 2-(alpha-Hydroxyethyl)thiamine diphosphate + Enzyme N6-(lipoyl)lysine <=> [Dihydrolipoyllysine-residue acetyltransferase] S-acetyldihydrolipoyllysine + Thiamin diphosphate (R03270, EC 1.2.4.1). Catalysed by pyruvate dehydrogenase E1 component subunit alpha: pdhA.
- [Dihydrolipoyllysine-residue acetyltransferase] S-acetyldihydrolipoyllysine <=> Acetyl-CoA + Enzyme N6-(dihydrolipoyl)lysine. Acetyl-CoA + Enzyme N6-(dihydrolipoyl)lysine <=> CoA + [Dihydrolipoyllysine-residue acetyltransferase] S-acetyldihydrolipoyllysine (R02569, EC 2.3.1.12). Catalysed by pyruvate dehydrogenase E2 component (dihydrolipoyllysine-residue acetyltransferase): PD280_17040, PD280_18855.
